L-threonine degradation via oxydo-reductase pathway in Pontiella desulfatans

Class: Amino-acid degradation. Proteins placed by automatic annotation (unreviewed entries).

Sub-pathway: glycine from L-threonine
Step 1 of 2: L-threonine 3-dehydrogenase (EC 1.1.1.103). Genes: tdh (PDESU_00261, A0A6C2TVM9)
  L-threonine + NAD(+) = (2S)-2-amino-3-oxobutanoate + NADH + H(+) [RHEA:13161]
Step 2 of 2: glycine C-acetyltransferase (EC 2.3.1.29). Genes: kbl (PDESU_00262, A0A6C2TWL8)
  glycine + acetyl-CoA = (2S)-2-amino-3-oxobutanoate + CoA [RHEA:20736]
